One subsystem of Lelliottia_amnigena_S20_bc20_testmultiplegenomes (TheMEMOLab/SalmonMicrobialGenomeAtlas_SMGA), a genome-scale metabolic model of Lelliottia amnigena: 22 reactions and 33 genes.
The model file names no subsystems; reactions are grouped by the subsystem or pathway that their identifiers have in BiGG, VMH, KEGG or MetaCyc, so a group may be only a fragment of its pathway.

reaction | equation | compartment | EC | gene rule | PMID
5 aminolevulinate hydro lyase adding 5 aminolevulinate and cyclizing porphobilinogen forming | 2 5-Amino-4-oxopentanoate -> 2 H2O + H+ + Porphobilinogen | cytosol | 4.2.1.24 | Lelliottia_amnigena_S20_bc20__testmultiplegenomes.RAST.CDS.370 or Lelliottia_amnigena_S20_bc20__testmultiplegenomes.RAST.CDS.367 or Lelliottia_amnigena_S20_bc20__testmultiplegenomes.RAST.CDS.368 or Lelliottia_amnigena_S20_bc20__testmultiplegenomes.RAST.CDS.369 | -
porphobilinogen 4 2 carboxyethyl 3 carboxymethylpyrrol 2 ylmethyltransferase hydrolysing | H2O + 4 Porphobilinogen -> 4 Ammonium + Hydroxymethylbilane | cytosol | 2.5.1.61, 4.3.1.8 | Lelliottia_amnigena_S20_bc20__testmultiplegenomes.RAST.CDS.4032 | -
Hydroxymethylbilane hydro lyasecyclizing | Hydroxymethylbilane <-> H2O + Uroporphyrinogen III | cytosol | 4.2.1.75 | Lelliottia_amnigena_S20_bc20__testmultiplegenomes.RAST.CDS.4034 or Lelliottia_amnigena_S20_bc20__testmultiplegenomes.RAST.CDS.4033 | -
Uroporphyrinogen III carboxy lyase | 4 H+ + Uroporphyrinogen III -> 4 CO2 + Coproporphyrinogen III | cytosol | 4.1.1.37 | Lelliottia_amnigena_S20_bc20__testmultiplegenomes.RAST.CDS.4716 or Lelliottia_amnigena_S20_bc20__testmultiplegenomes.RAST.CDS.4717 | -
Coproporphyrinogen oxygen oxidoreductasedecarboxylating | 2 H+ + O2 + Coproporphyrinogen III -> 2 H2O + 2 CO2 + Protoporphyrinogen IX | cytosol | 1.3.3.3 | Lelliottia_amnigena_S20_bc20__testmultiplegenomes.RAST.CDS.988 or Lelliottia_amnigena_S20_bc20__testmultiplegenomes.RAST.CDS.989 or Lelliottia_amnigena_S20_bc20__testmultiplegenomes.RAST.CDS.990 | -
coproporphyrinogen III S adenosyl L methionine oxidoreductasedecarboxylating | 2 S-Adenosyl-L-methionine + Coproporphyrinogen III -> 2 CO2 + 2 L-Methionine + Protoporphyrinogen IX + 2 5'-Deoxyadenosine | cytosol | 1.3.98.3, 1.3.99.22 | Lelliottia_amnigena_S20_bc20__testmultiplegenomes.RAST.CDS.4211 | -
ATP cobIalamin Co beta adenosyltransferase | ATP + Cob(I)alamin -> Inorganic triphosphate + Adenosylcobalamin | cytosol | 2.5.1.17 | Lelliottia_amnigena_S20_bc20__testmultiplegenomes.RAST.CDS.667 | -
S 4 Amino 5 oxopentanoate 4 5 aminomutase | 5-Amino-4-oxopentanoate <-> L-Glutamate 1-semialdehyde | cytosol | 5.4.3.8 | Lelliottia_amnigena_S20_bc20__testmultiplegenomes.RAST.CDS.5029 or Lelliottia_amnigena_S20_bc20__testmultiplegenomes.RAST.CDS.5028 | -
S Adenosyl L methionine uroporphyrin III C methyltransferase | 2 H+ + Siroheme <-> Fe2+ + Sirohydrochlorin | cytosol | 4.99.1.4 | Lelliottia_amnigena_S20_bc20__testmultiplegenomes.RAST.CDS.3630 or Lelliottia_amnigena_S20_bc20__testmultiplegenomes.RAST.CDS.3629 or Lelliottia_amnigena_S20_bc20__testmultiplegenomes.RAST.CDS.3631 | -
FeII oxygen oxidoreductase | 4 H+ + O2 + 4 Fe2+ -> 2 H2O + 4 Iron (Fe3+) | cytosol | 1.16.3.1 | Lelliottia_amnigena_S20_bc20__testmultiplegenomes.RAST.CDS.3538 or Lelliottia_amnigena_S20_bc20__testmultiplegenomes.RAST.CDS.3537 | -
protoheme ferro lyase protoporphyrin forming | Fe2+ + Protoporphyrin <-> 2 H+ + Protoheme | cytosol | 4.99.1.1 | (Lelliottia_amnigena_S20_bc20__testmultiplegenomes.RAST.CDS.7398 or Lelliottia_amnigena_S20_bc20__testmultiplegenomes.RAST.CDS.7399 or Lelliottia_amnigena_S20_bc20__testmultiplegenomes.RAST.CDS.7396 or Lelliottia_amnigena_S20_bc20__testmultiplegenomes.RAST.CDS.7401 or Lelliottia_amnigena_S20_bc20__testmultiplegenomes.RAST.CDS.7397 or Lelliottia_amnigena_S20_bc20__testmultiplegenomes.RAST.CDS.7400) or (Lelliottia_amnigena_S20_bc20__testmultiplegenomes.RAST.CDS.91 or Lelliottia_amnigena_S20_bc20__testmultiplegenomes.RAST.CDS.90 or Lelliottia_amnigena_S20_bc20__testmultiplegenomes.RAST.CDS.92) | -
protoheme IX farnesyltransferase | H2O + Protoheme + Farnesyl diphosphate -> H+ + Diphosphate + Heme O | cytosol | 2.5.1.- | Lelliottia_amnigena_S20_bc20__testmultiplegenomes.RAST.CDS.234 | -
S Adenosyl L methionine uroporphyrin III C methyltransferase | NAD+ + Dihydrosirohydrochlorin <-> 2 H+ + NADH + Sirohydrochlorin | cytosol | 1.3.1.76 | Lelliottia_amnigena_S20_bc20__testmultiplegenomes.RAST.CDS.3629 or Lelliottia_amnigena_S20_bc20__testmultiplegenomes.RAST.CDS.3630 or Lelliottia_amnigena_S20_bc20__testmultiplegenomes.RAST.CDS.3631 | -
Nicotinate nucleotide dimethylbenzimidazole phospho D ribosyltransferase | Nicotinate D-ribonucleotide + 5,6-Dimethylbenzimidazole -> H+ + Nicotinate + N1-(5-Phospho-alpha-D-ribosyl)-5,6-dimethylbenzimidazole | cytosol | 2.4.2.21 | unknown gene | -
R04594 | H2O + N1-(5-Phospho-alpha-D-ribosyl)-5,6-dimethylbenzimidazole -> Phosphate + N1-(alpha-D-ribosyl)-5,6-dimethylbenzimidazole | cytosol | 3.1.3.73 | unknown gene | -
R05223 | N1-(alpha-D-ribosyl)-5,6-dimethylbenzimidazole + Adenosine-GDP-cobinamide -> H+ + GMP + Adenosylcobalamin | cytosol | 2.7.8.26 | unknown gene | -
Uroporphyrinogen I carboxy lyase | 4 H+ + Uroporphyrinogen I(8-) -> 4 CO2 + Coproporphyrinogen I | cytosol | 4.1.1.37 | Lelliottia_amnigena_S20_bc20__testmultiplegenomes.RAST.CDS.4716 or Lelliottia_amnigena_S20_bc20__testmultiplegenomes.RAST.CDS.4717 | -
ATP cobIyrinic acid a c diamide Cobeta adenosyltransferase | ATP + H+ + Cob(I)yrinate a,c diamide -> Inorganic triphosphate + Adenosyl cobyrinate diamide | cytosol | 2.5.1.17 | Lelliottia_amnigena_S20_bc20__testmultiplegenomes.RAST.CDS.667 | -
ATP cobinamide Cobeta adenosyltransferase | ATP + H+ + Cobinamide -> Inorganic triphosphate + Adenosyl cobinamide | cytosol | 2.5.1.17 | Lelliottia_amnigena_S20_bc20__testmultiplegenomes.RAST.CDS.667 | -
R05221 | ATP + Adenosyl cobinamide -> H+ + ADP + Adenosyl cobinamide phosphate | cytosol | 2.7.1.156 | Lelliottia_amnigena_S20_bc20__testmultiplegenomes.RAST.CDS.7241 or Lelliottia_amnigena_S20_bc20__testmultiplegenomes.RAST.CDS.7240 | -
R05222 | GTP + Adenosyl cobinamide phosphate -> H+ + Diphosphate + Adenosine-GDP-cobinamide | cytosol | 2.7.7.62 | unknown gene | -
R06558 | GTP + Adenosyl cobinamide -> H+ + GDP + Adenosyl cobinamide phosphate | cytosol | 2.7.1.156 | Lelliottia_amnigena_S20_bc20__testmultiplegenomes.RAST.CDS.7240 or Lelliottia_amnigena_S20_bc20__testmultiplegenomes.RAST.CDS.7241 | -

Subsystem: Porphyrin and chlorophyll metabolism